Fusobacterium polymorphum SSMR1
===============================

Carbohydrate-active enzymes of this genome, by CAZy family (locus or protein name [GenBank protein]).
Taxonomy ID: 76857
Lineage: cellular organisms; Bacteria; Fusobacteriati; Fusobacteriota; Fusobacteriia; Fusobacteriales; Fusobacteriaceae; Fusobacterium
Glycoside Hydrolases (GH) in 6 proteins; GlycosylTransferases (GT) in 25 proteins; Carbohydrate Esterases (CE) in 5 proteins; Carbohydrate-Binding Modules (CBM) in 3 proteins

GH32
  NLJ26_04790 [UTI53924.1]
GH73
  NLJ26_02405 [UTI53487.1]
GH77
  NLJ26_06860 (MalQ) [UTI52135.1]
GH191
  NLJ26_09010 [UTI54204.1]
GT1
  NLJ26_02610 [UTI53525.1]
GT2
  NLJ26_01915 [UTI53399.1]
  NLJ26_04745 [UTI53915.1]
  NLJ26_05555 [UTI54063.1]
  NLJ26_02620 [UTI53527.1]
  NLJ26_08825 [UTI52505.1]
  NLJ26_01875 [UTI53391.1]
GT4+CE4
  NLJ26_04220 [UTI53819.1]
GT5
  NLJ26_06885 [UTI52139.1]
GT9
  NLJ26_04715 [UTI53910.1]
  NLJ26_06195 [UTI52019.1]
  NLJ26_08805 [UTI52502.1]
  NLJ26_08820 [UTI52504.1]
GT19
  NLJ26_08335 (LpxB) [UTI52413.1]
GT28
  NLJ26_10320 (MurG) [UTI52773.1]
GT30
  NLJ26_02300 (TrmB) [UTI53466.1]
GT32
  NLJ26_04755 [UTI53917.1]
GT35
  NLJ26_06865 [UTI52136.1]
GT51
  NLJ26_08425 (PbpC) [UTI52431.1]
  NLJ26_08900 [UTI52519.1]
GT100
  NLJ26_01885 [UTI53393.1]
GT104
  NLJ26_07650 (EarP) [UTI52285.1]
GT119
  NLJ26_05965 (RodA) [UTI54144.1]
  NLJ26_11815 [UTI53042.1]
GT121
  NLJ26_04770 [UTI53920.1]
CE4
  NLJ26_04740 [UTI53914.1]
  NLJ26_04750 [UTI53916.1]
CE9
  NLJ26_05340 (NagA) [UTI54024.1]
CE11
  NLJ26_08355 (LpxC) [UTI52417.1]
CBM48+GH13
  NLJ26_07130 [UTI52186.1]
  NLJ26_06870 (GlgB) [UTI52137.1]
CBM50+CBM50
  NLJ26_09125 [UTI52561.1]